MapMan bin: Enzyme classification > EC_4 lyases > EC_4.3 carbon-nitrogen lyase
Species: Zoysia japonica ssp. nagirizaki
Database: MapMan bin assignment (PLAZA 5.0)
Identifier: 50.4.3
Parent bin: Enzyme classification > EC_4 lyases

Genes assigned to this bin (25):
- Zjn_sc00001.1.g03830.1.sm.mkhc
- Zjn_sc00002.1.g00720.1.am.mk
- Zjn_sc00002.1.g00730.1.am.mk
- Zjn_sc00002.1.g01600.1.am.mk
- Zjn_sc00002.1.g07150.1.sm.mk
- Zjn_sc00003.1.g00240.1.sm.mk
- Zjn_sc00003.1.g00440.1.am.mk
- Zjn_sc00003.1.g00630.1.am.mk
- Zjn_sc00003.1.g00670.1.sm.mk
- Zjn_sc00008.1.g06910.1.sm.mk
- Zjn_sc00009.1.g04940.1.sm.mk
- Zjn_sc00013.1.g02140.1.am.mkhc
- Zjn_sc00013.1.g04430.1.sm.mkhc
- Zjn_sc00014.1.g04320.1.sm.mkhc
- Zjn_sc00018.1.g06100.1.am.mk
- Zjn_sc00028.1.g02920.1.am.mk
- Zjn_sc00034.1.g05500.1.sm.mk
- Zjn_sc00034.1.g05540.1.am.mk
- Zjn_sc00039.1.g03240.1.am.mk
- Zjn_sc00039.1.g04630.1.am.mk
- Zjn_sc00053.1.g01080.1.sm.mkhc
- Zjn_sc00056.1.g02460.1.am.mk
- Zjn_sc00056.1.g02480.1.am.mk
- Zjn_sc00127.1.g00650.1.am.mk
- Zjn_sc00156.1.g00290.1.am.mk
